EMBL GEMs Tropicimonas sediminicola DSM 29339: Fatty Acid Degradation
Organism: Tropicimonas sediminicola DSM 29339
3 reactions and 4 genes.
The model file names no subsystems; reactions are grouped by the subsystem or pathway that their identifiers have in BiGG, VMH, KEGG or MetaCyc, so a group may be only a fragment of its pathway.

1. Acyl-CoA dehydrogenase (butanoyl-CoA) (ACOAD1), EC 1.3.99.2
   Crotonoyl-CoA + H+ + Nicotinamide adenine dinucleotide - reduced -> Butanoyl-CoA + Nicotinamide adenine dinucleotide  (cytosol)
   Genes: WP_089232818.1 or WP_089234806.1

2. Acyl-CoA dehydrogenase (hexanoyl-CoA) (ACOAD2), EC 1.3.1.44
   H+ + Trans-Hex-2-enoyl-CoA + Nicotinamide adenine dinucleotide - reduced -> Hexanoyl-CoA (n-C6:0CoA) + Nicotinamide adenine dinucleotide  (cytosol)
   Genes: WP_089232818.1 or WP_089234806.1

3. Fatty acid  CoA ligase  tetradecanoate (FACOAL140)
   ATP + Coenzyme A + Tetradecanoate (n-C14:0) -> AMP + Diphosphate + Tetradecanoyl-CoA (n-C14:0CoA)  (cytosol)
   Genes: WP_089233801.1 or WP_089234115.1

Genes: WP_089232818.1, WP_089234806.1, WP_089233801.1, WP_089234115.1